Prostate cancer - Lemur catta (Ring-tailed lemur)
KEGG pathway lcat05215
Organism: Lemur catta (Ring-tailed lemur) (Eukaryotes > Animals > Mammals > Primates)
Derived from the reference map by orthology, which does not show that the pathway is active here.
Class: Human Diseases > Cancer: specific types

Prostate cancer constitutes a major health problem in Western countries. It is the most frequently diagnosed cancer among men and the second leading cause of male cancer deaths. The identification of key molecular alterations in prostate-cancer cells implicates carcinogen defenses (GSTP1), growth-factor-signaling pathways (NKX3.1, PTEN, and p27), and androgens (AR) as critical determinants of the phenotype of prostate-cancer cells. Glutathione S-transferases (GSTP1) are detoxifying enzymes. Cells of prostatic intraepithelial neoplasia, devoid of GSTP1, undergo genomic damage mediated by carcinogens. NKX3.1, PTEN, and p27 regulate the growth and survival of prostate cells in the normal prostate. Inadequate levels of PTEN and NKX3.1 lead to a reduction in p27 levels and to increased proliferation and decreased apoptosis. Androgen receptor (AR) is a transcription factor that is normally activated by its androgen ligand. During androgen withdrawal therapy, the AR signal transduction pathway also could be activated by amplification of the AR gene, by AR gene mutations, or by altered activity of AR coactivators. Through these mechanisms, tumor cells lead to the emergence of androgen-independent prostate cancer.

[Interactions and regulation (reference wiring, genes placed by orthology)]
123642835 [GSTP]/123642836 [GSTP] has lost its interaction with 2-Amino-1-methyl-6-phenylimidazo[4,5-b]pyridine.
CDKN1B has lost its interaction with the complex of CDK2 + CCNE1/CCNE2.
The complex of CDK2 + CCNE1/CCNE2 phosphorylates RB1.
PTEN has lost its interaction with Phosphatidylinositol-3,4,5-trisphosphate.
NKX3-1 has lost its interaction with AKT2/AKT3/AKT1.
AKT2/AKT3/AKT1 activates MDM2/123627975 [MDM2], CHUK/IKBKB/IKBKG and MTOR by phosphorylation.
AKT2/AKT3/AKT1 inhibits CASP9, BAD, FOXO1, CDKN1A, CDKN1B and GSK3B by phosphorylation.
CHUK/IKBKB/IKBKG phosphorylates NFKBIA.
MDM2/123627975 [MDM2] inhibits TP53.
GSK3B inhibits ATF4 group (ATF4, CREB1, CREB3L3, CREB3L4, CREB3L1, CREB3, CREB3L2, 123647634 [CREB5]) and CTNNB1 by phosphorylation.
ATF4 group inhibits CREBBP/EP300.
CREBBP/EP300 has lost its interaction with TP53.
CTNNB1 inhibits CREBBP/EP300.
CTNNB1 activates TCF7 group (TCF7, TCF7L1, TCF7L2, LEF1).
TCF7 group induces expression of CCND1.
E2F1/E2F2/E2F3 dissociates from RB1.
EGF group (EGF, PDGFA, PDGFB, INS, PDGFC, PDGFD, IGF1, TGFA) activates EGFR group (EGFR, FGFR1, PDGFRA, ERBB2, INSRR, IGF1R, PDGFRB, FGFR2).
EGFR group activates PIK3CB group (PIK3CB, PIK3CA, PIK3CD, PIK3R2, PIK3R1, 123634187 [PIK3R1_2_3]) and GRB2.
PIK3CB group activates PDPK1 and AKT2/AKT3/AKT1 via Phosphatidylinositol-3,4,5-trisphosphate.
PDPK1 activates AKT2/AKT3/AKT1 by phosphorylation.
GRB2 activates SOS1/SOS2.
SOS1/SOS2 activates HRAS/KRAS/NRAS.
HRAS/KRAS/NRAS activates BRAF/RAF1/ARAF.
BRAF/RAF1/ARAF activates MAP2K1/MAP2K2 by phosphorylation.
MAP2K1/MAP2K2 activates MAPK1/MAPK3 by phosphorylation.
MAPK1/MAPK3 acts indirectly on AR.
NFKB1/RELA dissociates from NFKBIA.
NFKB1/RELA induces expression of BCL2.
Dihydrotestosterone activates the complex of AR + HSP90AA1/HSP90AB1/HSP90B1.
The complex of AR + HSP90AA1/HSP90AB1/HSP90B1 activates AR.
Testosterone activates the complex of AR + HSP90AA1/HSP90AB1/HSP90B1.
Progesterone/Flutamide/Estradiol-17beta activates the complex of AR + HSP90AA1/HSP90AB1/HSP90B1.

[Genes]
PIK3CB (123629856): phosphatidylinositol 4,5-bisphosphate 3-kinase catalytic subunit beta isoform isoform X1 [K00922; EC 2.7.1.153]
PIK3CA (123630278): phosphatidylinositol 4,5-bisphosphate 3-kinase catalytic subunit alpha isoform [K00922; EC 2.7.1.153]
PIK3CD (123634506): phosphatidylinositol 4,5-bisphosphate 3-kinase catalytic subunit delta isoform [K00922; EC 2.7.1.153]
PTEN (123650328): phosphatidylinositol 3,4,5-trisphosphate 3-phosphatase and dual-specificity protein phosphatase PTEN [K01110; EC 3.1.3.16, 3.1.3.48, 3.1.3.67]
PLAT (123626610): tissue-type plasminogen activator isoform X1 [K01343; EC 3.4.21.68]
PLAU (123650284): urokinase-type plasminogen activator [K01348; EC 3.4.21.73]
123641885: stromelysin-1 [K01394; EC 3.4.24.17]
MMP9 (123622569): matrix metalloproteinase-9 [K01403; EC 3.4.24.35]
CTNNB1 (123623521): catenin beta-1 [K02105]
BAD (123641429): bcl2-associated agonist of cell death isoform X1 [K02158]
BCL2 (123621883): apoptosis regulator Bcl-2 [K02161]
CDK2 (123639673): cyclin-dependent kinase 2 isoform X1 [K02206; EC 2.7.11.22]
NFKB1 (123627206): nuclear factor NF-kappa-B p105 subunit isoform X1 [K02580]
TCF7 (123637773): transcription factor 7 isoform X1 [K02620]
123634187: phosphatidylinositol 3-kinase regulatory subunit gamma [K02649]
PIK3R2 (123639706): phosphatidylinositol 3-kinase regulatory subunit beta [K02649]
PIK3R1 (123648578): phosphatidylinositol 3-kinase regulatory subunit alpha isoform X1 [K02649]
HRAS (123642937): GTPase HRas isoform X1 [K02833]
GSK3B (123630505): glycogen synthase kinase-3 beta isoform X1 [K03083; EC 2.7.11.26]
SOS1 (123636823): son of sevenless homolog 1 isoform X1 [K03099]
SOS2 (123649468): son of sevenless homolog 2 [K03099]
HSP90AA1 (123622409): heat shock protein HSP 90-alpha [K04079]
HSP90AB1 (123631934): heat shock protein HSP 90-beta [K04079]
EGF (123627755): pro-epidermal growth factor isoform X1 [K04357]
PDGFA (123632534): platelet-derived growth factor subunit A isoform X1 [K04359]
EGFR (123647442): epidermal growth factor receptor isoform X1 [K04361; EC 2.7.10.1]
FGFR1 (123626670): fibroblast growth factor receptor 1 isoform X1 [K04362; EC 2.7.10.1]
PDGFRA (123624835): platelet-derived growth factor receptor alpha [K04363; EC 2.7.10.1]
GRB2 (123650792): growth factor receptor-bound protein 2 [K04364]
BRAF (123647642): serine/threonine-protein kinase B-raf isoform X1 [K04365; EC 2.7.11.1]
RAF1 (123638125): RAF proto-oncogene serine/threonine-protein kinase isoform X1 [K04366; EC 2.7.11.1]
MAP2K1 (123631625): dual specificity mitogen-activated protein kinase kinase 1 [K04368; EC 2.7.12.2]
MAP2K2 (123633879): dual specificity mitogen-activated protein kinase kinase 2 [K04369; EC 2.7.12.2]
MAPK1 (123626228): mitogen-activated protein kinase 1 [K04371; EC 2.7.11.24]
MAPK3 (123632778): mitogen-activated protein kinase 3 isoform X1 [K04371; EC 2.7.11.24]
ATF4 (123640339): cyclic AMP-dependent transcription factor ATF-4 [K04374]
IL1R2 (123637265): interleukin-1 receptor type 2 isoform X1 [K04387]
CASP9 (123635958): caspase-9 isoform X1 [K04399; EC 3.4.22.62]
TP53 (123650900): cellular tumor antigen p53 [K04451]
AKT2 (123624322): RAC-beta serine/threonine-protein kinase isoform X1 [K04456; EC 2.7.11.1]
AKT3 (123627566): RAC-gamma serine/threonine-protein kinase isoform X1 [K04456; EC 2.7.11.1]
AKT1 (123643797): RAC-alpha serine/threonine-protein kinase [K04456; EC 2.7.11.1]
CHUK (123650134): inhibitor of nuclear factor kappa-B kinase subunit alpha isoform X1 [K04467; EC 2.7.11.10]
TCF7L1 (123637116): transcription factor 7-like 1 isoform X1 [K04490]
TCF7L2 (123649863): transcription factor 7-like 2 isoform X1 [K04491]
LEF1 (123627736): lymphoid enhancer-binding factor 1 isoform X1 [K04492]
CREBBP (123632318): CREB-binding protein isoform X1 [K04498; EC 2.3.1.48]
EP300 (123640316): histone acetyltransferase p300 [K04498; EC 2.3.1.48]
CCND1 (123642799): G1/S-specific cyclin-D1 isoform X1 [K04503]
INS (123642915): insulin [K04526]
GRM1 (123633346): metabotropic glutamate receptor 1 isoform X1 [K04603]
GRM5 (123642238): metabotropic glutamate receptor 5 isoform X1 [K04604]
NFKBIA (123650127): NF-kappa-B inhibitor alpha [K04734]
RELA (123641353): transcription factor p65 isoform X1 [K04735]
ERBB2 (123620839): receptor tyrosine-protein kinase erbB-2 isoform X1 [K05083; EC 2.7.10.1]
INSRR (123634121): LOW QUALITY PROTEIN: insulin receptor-related protein [K05086; EC 2.7.10.1]
IGF1R (123645036): insulin-like growth factor 1 receptor isoform X1 [K05087; EC 2.7.10.1]
PDGFRB (123638073): platelet-derived growth factor receptor beta isoform X1 [K05089; EC 2.7.10.1]
FGFR2 (123650464): LOW QUALITY PROTEIN: fibroblast growth factor receptor 2 [K05093; EC 2.7.10.1]
PDGFC (123638516): platelet-derived growth factor C [K05450]
PDGFD (123641878): platelet-derived growth factor D [K05450]
IGF1 (123639374): insulin-like growth factor I isoform X1 [K05459]
CREB1 (123644073): cyclic AMP-responsive element-binding protein 1 isoform X1 [K05870]
PDPK1 (123631504): 3-phosphoinositide-dependent protein kinase 1 [K06276; EC 2.7.11.1]
RB1 (123649357): retinoblastoma-associated protein isoform X1 [K06618]
E2F3 (123638325): transcription factor E2F3 isoform X1 [K06620]
CDKN1B (123639989): cyclin-dependent kinase inhibitor 1B [K06624]
CDKN1A (123632883): cyclin-dependent kinase inhibitor 1 [K06625]
CCNE1 (123624519): G1/S-specific cyclin-E1 isoform X1 [K06626]
CCNE2 (123644579): G1/S-specific cyclin-E2 isoform X1 [K06626]
123627975: E3 ubiquitin-protein ligase Mdm2-like [K06643; EC 2.3.2.27]
MDM2 (123639534): E3 ubiquitin-protein ligase Mdm2 isoform X1 [K06643; EC 2.3.2.27]
FOXO1 (123649234): forkhead box protein O1 [K07201]
MTOR (123634479): serine/threonine-protein kinase mTOR [K07203; EC 2.7.11.1]
IKBKB (123626609): inhibitor of nuclear factor kappa-B kinase subunit beta isoform X1 [K07209; EC 2.7.11.10]
IKBKG (123628501): NF-kappa-B essential modulator isoform X1 [K07210]
KRAS (123639921): GTPase KRas [K07827]
NRAS (123635081): GTPase NRas [K07828]
AR (123628889): androgen receptor [K08557]
TGFA (123637024): protransforming growth factor alpha isoform X1 [K08774]
ARAF (123628637): serine/threonine-protein kinase A-Raf isoform X1 [K08845; EC 2.7.11.1]
123647634: cyclic AMP-responsive element-binding protein 5 isoform X1 [K09047]
CREB3L3 (123633885): cyclic AMP-responsive element-binding protein 3-like protein 3 isoform X1 [K09048]
CREB3L4 (123634008): cyclic AMP-responsive element-binding protein 3-like protein 4 isoform X1 [K09048]
CREB3L1 (123642645): cyclic AMP-responsive element-binding protein 3-like protein 1 isoform X1 [K09048]
CREB3 (123646158): cyclic AMP-responsive element-binding protein 3 [K09048]
CREB3L2 (123647675): cyclic AMP-responsive element-binding protein 3-like protein 2 isoform X1 [K09048]
ZEB1 (123639870): zinc finger E-box-binding homeobox 1 isoform X1 [K09299]
NKX3-1 (123626349): homeobox protein Nkx-3.1 [K09348]
E2F2 (123634427): transcription factor E2F2 isoform X1 [K09389]
ERG (123630741): transcriptional regulator ERG isoform X1 [K09435]
HSP90B1 (123639365): endoplasmin [K09487]
TMPRSS2 (123630756): transmembrane protease serine 2 isoform X1 [K09633; EC 3.4.21.122]
SRD5A2 (123636771): 3-oxo-5-alpha-steroid 4-dehydrogenase 2 [K12344; EC 1.3.1.22]
FOLR2 (123641077): folate receptor beta [K13649]
123641079: folate receptor alpha-like [K13649]
FOLH1B (123642235): putative N-acetylated-alpha-linked acidic dipeptidase isoform X1 [K14592; EC 3.4.17.21]
SLC19A1 (123630823): reduced folate transporter [K14609]
SLC46A1 (123620283): proton-coupled folate transporter [K14613]
ETV5 (123630355): ETS translocation variant 5 [K15593]
SPINT1 (123626113): kunitz-type protease inhibitor 1 [K15619]
PDGFB (123639237): platelet-derived growth factor subunit B isoform X1 [K17386]
E2F1 (123622430): transcription factor E2F1 isoform X1 [K17454]
123642835: glutathione S-transferase P [K23790; EC 2.5.1.18]
123642836: glutathione S-transferase P-like [K23790; EC 2.5.1.18]
